GMP biosynthesis in Clostridium estertheticum

Class: Purine metabolism. Proteins placed by automatic annotation (unreviewed entries).

Sub-pathway: GMP from XMP (L-Gln route)
Step 1 of 1: GMP synthase (glutamine-hydrolyzing) (EC 6.3.5.2). Genes: guaA (A7L45_01670, A0A1J0GMF2)
  XMP + L-glutamine + ATP + H2O = GMP + L-glutamate + AMP + diphosphate + 2 H(+) [RHEA:11680]
